AGORA2 Brachyspira aalborgi PC2777IV: Ubiquinone and other terpenoid-quinone biosynthesis
Organism: Brachyspira aalborgi PC2777IV
12 reactions.

- chorismate -> 4-hydroxybenzoate + Pyruvate in the cytosol. Chorismate pyruvate lyase (EC 4.1.3.40), no gene assigned.
- 4-hydroxybenzoate + all-trans-Octaprenyl diphosphate -> 3-Octaprenyl-4-hydroxybenzoate + Diphosphate in the cytosol. Hydroxybenzoate octaprenyltransferase (EC 2.5.1.39), no gene assigned.
- 3-Octaprenyl-4-hydroxybenzoate + H+ -> 2-Octaprenylphenol + CO2 in the cytosol. Octaprenyl-hydroxybenzoate decarboxylase (EC 4.1.1.-), no gene assigned.
- 2-Octaprenylphenol + 2 ATP + 3 H2O + NAD+ -> 2-Octaprenyl-6-hydroxyphenol + 2 ADP + 3 H+ + NADH + 2 phosphate in the cytosol. 2-Octaprenylphenol hydroxylase (anaerobic), no gene assigned.
- 2-Octaprenyl-6-hydroxyphenol + S-Adenosyl-L-methionine -> 2-Octaprenyl-6-methoxyphenol + S-Adenosyl-L-homocysteine + H+ in the cytosol. 2-octaprenyl-6-hydroxyphenol methylase (EC 2.1.1.222, 2.1.1.64), no gene assigned.
- 2-Octaprenyl-6-methoxyphenol + 2 ATP + 3 H2O + NAD+ -> 2-Octaprenyl-6-methoxy-1,4-benzoquinol + 2 ADP + 3 H+ + NADH + 2 phosphate in the cytosol. 2-octaprenyl-6-methoxyphenol hydroxylase (anaerobic) (EC 1.14.13.-), no gene assigned.
- 2-Octaprenyl-6-methoxy-1,4-benzoquinol + S-Adenosyl-L-methionine -> 2-Octaprenyl-3-methyl-6-methoxy- 1,4-benzoquinol + S-Adenosyl-L-homocysteine + H+ in the cytosol. 2-Octaprenyl-6-methoxy-benzoquinol methylase (EC 2.1.1.201), no gene assigned.
- 2-Octaprenyl-3-methyl-6-methoxy- 1,4-benzoquinol + 2 ATP + 3 H2O + NAD+ -> 2-Octaprenyl-3-methyl-5-hydroxy-6-methoxy-1,4-benzoquinol + 2 ADP + 3 H+ + NADH + 2 phosphate in the cytosol. 2-Octaprenyl-3-methyl-6-methoxy-1,4-benzoquinol hydroxylase (anaerobic) (EC 1.14.13.-), no gene assigned.
- 2-Octaprenyl-3-methyl-5-hydroxy-6-methoxy-1,4-benzoquinol + S-Adenosyl-L-methionine -> S-Adenosyl-L-homocysteine + H+ + Ubiquinol-8 in the cytosol. 3-Dimethylubiquinonol 3-methyltransferase (EC 2.1.1.64), no gene assigned.
- S-Adenosyl-L-homocysteine + H+ + Menaquinone 7 -> 2-Demethylmenaquinone 7 + S-Adenosyl-L-methionine in the cytosol. S-adenosylmethione:2-demthylmenaquinone methyltransferase (menaquinone 7), reversed (EC 2.1.1.163), no gene assigned.
- 2-Demethylmenaquinone 7 + CO2 + NADH + Diphosphate -> 1,4-Dihydroxy-2-naphthoate + all-trans-Heptaprenyl diphosphate + NAD+ in the cytosol. 1,4-dihydroxy-2-naphthoate polyprenyltransferase (EC 2.5.1.74), no gene assigned.
- 1,4-Dihydroxy-2-naphthoate + H+ + all-trans-Octaprenyl diphosphate -> 2-Demethylmenaquinol 8 + CO2 + Diphosphate in the cytosol. 1,4-dihydroxy-2-naphthoate octaprenyltransferase (EC 2.5.1.74), no gene assigned.